A KEGG organism pathway
Organism: Pseudoxanthomonas spadix (Prokaryotes > Bacteria > other Gammaproteobacteria > Pseudoxanthomonas)
The steps and any description are KEGG's general ones. This genome's genes are matched to them by orthology.

Reactions:
- Trinitrotoluene => 4-Hydroxylamino-2,6-dinitrotoluene. Trinitrotoluene + 2 NADPH + 2 H+ <=> 4-Hydroxylamino-2,6-dinitrotoluene + 2 NADP+ + H2O (R08014, EC 1.-.-.-). Catalysed by N-ethylmaleimide reductase: DSC_09190.
- Trinitrotoluene => 4-Hydroxylamino-2,6-dinitrotoluene. Trinitrotoluene + 2 NADH + 2 H+ <=> 4-Hydroxylamino-2,6-dinitrotoluene + 2 NAD+ + H2O (R08017, EC 1.-.-.-). Catalysed by N-ethylmaleimide reductase: DSC_09190.
- Trinitrotoluene => 2-Hydroxylamino-4,6-dinitrotoluene. Trinitrotoluene + 2 NADH + 2 H+ <=> 2-Hydroxylamino-4,6-dinitrotoluene + 2 NAD+ + H2O (R08042, EC 1.-.-.-). Catalysed by N-ethylmaleimide reductase: DSC_09190.
- 2,4-Dinitrotoluene => 4-Methyl-5-nitrocatechol. 2,4-Dinitrotoluene + NADH + Oxygen + H+ <=> 4-Methyl-5-nitrocatechol + NAD+ + Nitrite (R09233, EC 1.14.12.24). Catalysed by naphthalene 1,2-dioxygenase ferredoxin component: DSC_14870.

The pathway described above: Nitrotoluene degradation - Pseudoxanthomonas spadix
KEGG pathway psd00633
Class: Metabolism > Xenobiotics biodegradation and metabolism
